A KEGG organism pathway
Organism: Burkholderia metallica (Prokaryotes > Bacteria > Betaproteobacteria > Burkholderia)
Derived from the reference map by orthology, which does not show that the pathway is active here.

[Reaction sequence 1]
(1) 3-Phospho-D-glycerate => 3-Phosphonooxypyruvate. 3-Phospho-D-glycerate + NAD+ <=> 3-Phosphonooxypyruvate + NADH + H+ (R01513, EC 1.1.1.95). Catalysed by D-3-phosphoglycerate dehydrogenase / 2-oxoglutarate reductase: WJ16_15885, WJ16_18615, WJ16_27330.
(2) 3-Phosphonooxypyruvate => O-Phospho-L-serine. O-Phospho-L-serine + 2-Oxoglutarate <=> 3-Phosphonooxypyruvate + L-Glutamate (R04173, EC 2.6.1.52). Catalysed by phosphoserine aminotransferase: WJ16_04855.
(3) O-Phospho-L-serine => L-Serine. O-Phospho-L-serine + H2O <=> L-Serine + Orthophosphate (R00582, EC 3.1.3.3). Catalysed by phosphoserine phosphatase: WJ16_09125.

[Reaction sequence 2 (genes listed for only part of it)]
(1) Glycine => L-Serine. 5,10-Methylenetetrahydrofolate + Glycine + H2O <=> Tetrahydrofolate + L-Serine (R00945, EC 2.1.2.1). Catalysed by glycine hydroxymethyltransferase: glyA (WJ16_03655), WJ16_17640, glyA (WJ16_29965).
(2) L-Serine => Hydroxypyruvate. Reaction R00588. No gene is listed for this step.
(3) Hydroxypyruvate => D-Glycerate. D-Glycerate + NAD+ <=> Hydroxypyruvate + NADH + H+ (R01388, EC 1.1.1.29). Catalysed by glycerate dehydrogenase: WJ16_08510.
(4) D-Glycerate => 2-Phospho-D-glycerate. Reaction R08572. No gene is listed for this step.
(5) 2-Phospho-D-glycerate <=> Phosphoenolpyruvate. 2-Phospho-D-glycerate <=> Phosphoenolpyruvate + H2O (R00658, EC 4.2.1.11). Catalysed by enolase 1/2/3: eno (WJ16_10865).
(6) Phosphoenolpyruvate => Oxaloacetate. Orthophosphate + Oxaloacetate <=> H2O + Phosphoenolpyruvate + CO2 (R00345, EC 4.1.1.31). Catalysed by phosphoenolpyruvate carboxylase: WJ16_12480.
(7) Oxaloacetate => (S)-Malate. (S)-Malate + NAD+ <=> Oxaloacetate + NADH + H+ (R00342, EC 1.1.1.37). Catalysed by malate dehydrogenase: WJ16_23765.
(8) (S)-Malate => L-Malyl-CoA. Reaction R01256. No gene is listed for this step.
(9) L-Malyl-CoA => Glyoxylate. Reaction R00473. No gene is listed for this step.
(10) Glyoxylate => Glycine. Reaction R00588. No gene is listed for this step.

[Reaction sequence 3 (genes listed for only part of it)]
(1) Formaldehyde => Glycerone. Reaction R01440. No gene is listed for this step.
(2) Glycerone => Glycerone phosphate. ATP + Glycerone <=> ADP + Glycerone phosphate (R01011, EC 2.7.1.29). Catalysed by triose/dihydroxyacetone kinase / FAD-AMP lyase (cyclizing): WJ16_19785.
(3) Glycerone phosphate <=> D-Fructose 1,6-bisphosphate. D-Fructose 1,6-bisphosphate <=> Glycerone phosphate + D-Glyceraldehyde 3-phosphate (R01068, EC 4.1.2.13). Catalysed by fructose-bisphosphate aldolase, class II: WJ16_13470.
(4) D-Fructose 1,6-bisphosphate => D-Fructose 6-phosphate. D-Fructose 1,6-bisphosphate + H2O <=> D-Fructose 6-phosphate + Orthophosphate (R00762, EC 3.1.3.11). Catalysed by fructose-1,6-bisphosphatase I: WJ16_04715.

[Further reactions]
* Acetate <=> Acetyl phosphate. ATP + Acetate <=> ADP + Acetyl phosphate (R00315, EC 2.7.2.1). Catalysed by acetate kinase: WJ16_26205.
* Acetyl phosphate <=> Acetyl-CoA. Acetyl-CoA + Orthophosphate <=> CoA + Acetyl phosphate (R00230, EC 2.3.1.8). Catalysed by phosphate acetyltransferase: WJ16_26180.
* Acetate <=> Acetyl-CoA. ATP + Acetate + CoA <=> AMP + Diphosphate + Acetyl-CoA (R00235, EC 6.2.1.1). Catalysed by acetyl-CoA synthetase: WJ16_06275, WJ16_11385, WJ16_16590, WJ16_29435, WJ16_30235.
* (2R)-3-Sulfolactate => 3-Sulfopyruvate. (2R)-3-Sulfolactate + NAD+ <=> 3-Sulfopyruvate + NADH + H+ (R07136, EC 1.1.1.37). Catalysed by malate dehydrogenase: WJ16_23765.
* L-Serine => 5,10-Methylenetetrahydromethanopterin. L-Serine + 5,6,7,8-Tetrahydromethanopterin <=> 5,10-Methylenetetrahydromethanopterin + Glycine + H2O (R09099, EC 2.1.2.1). Catalysed by glycine hydroxymethyltransferase: glyA, WJ16_17640.
* 2-Phospho-D-glycerate <=> 3-Phospho-D-glycerate (R01518, EC 5.4.2.11). Catalysed by 2,3-bisphosphoglycerate-dependent phosphoglycerate mutase: gpmA (WJ16_14550); 2,3-bisphosphoglycerate-dependent phosphoglycerate mutase: WJ16_03040.
* Formate => CO2. Formate + NAD+ <=> H+ + CO2 + NADH (R00519, EC 1.17.1.9). Catalysed by formate dehydrogenase: WJ16_18060; formate dehydrogenase major subunit: WJ16_04800, WJ16_24015, WJ16_24020; formate dehydrogenase iron-sulfur subunit: WJ16_04805, WJ16_24025; formate dehydrogenase subunit delta: WJ16_04795; formate dehydrogenase subunit gamma: WJ16_04810, WJ16_24030.
* Pyruvate => Phosphoenolpyruvate. ATP + Pyruvate + H2O <=> AMP + Phosphoenolpyruvate + Orthophosphate (R00199, EC 2.7.9.2). Catalysed by pyruvate, water dikinase: WJ16_10280.
* Methylamine => Formaldehyde. Methylamine + H2O + 2 Amicyanin <=> Formaldehyde + Ammonia + 2 Reduced amicyanin + 2 H+ (R00606, EC 1.4.9.1). Catalysed by methylamine dehydrogenase light chain: WJ16_29835; methylamine dehydrogenase heavy chain: WJ16_29850.
* Formaldehyde => Formate. Formaldehyde + NAD+ + H2O <=> Formate + NADH + H+ (R00604, EC 1.2.1.46). Catalysed by glutathione-independent formaldehyde dehydrogenase: WJ16_30000.
* S-(Hydroxymethyl)glutathione => S-Formylglutathione. S-(Hydroxymethyl)glutathione + NAD+ <=> S-Formylglutathione + NADH + H+ (R06983, EC 1.1.1.284). Catalysed by S-(hydroxymethyl)glutathione dehydrogenase / alcohol dehydrogenase: WJ16_13360.
* S-Formylglutathione => Formate. S-Formylglutathione + H2O <=> Formate + Glutathione (R00527, EC 3.1.2.12). Catalysed by S-formylglutathione hydrolase: WJ16_13355.

The pathway described above: Methane metabolism - Burkholderia metallica
KEGG pathway bmec00680
Class: Metabolism > Energy metabolism

[Modules complete in this genome]
* Serine biosynthesis, glycerate-3P => serine (M00020)
